Pentose phosphate pathway in Blastocystis hominis

Class: Carbohydrate degradation. Proteins placed by automatic annotation (unreviewed entries).

Sub-pathway: D-ribose 5-phosphate from D-ribulose 5-phosphate (non-oxidative stage)
Step 1 of 1: ribose-5-phosphate isomerase (EC 5.3.1.6). Genes: GSBLH_T00000703001 (D8LXP9)
  aldehydo-D-ribose 5-phosphate = D-ribulose 5-phosphate [RHEA:14657]

Sub-pathway: D-glyceraldehyde 3-phosphate and beta-D-fructose 6-phosphate from D-ribose 5-phosphate and D-xylulose 5-phosphate (non-oxidative stage)
Step 2 of 3: transaldolase (EC 2.2.1.2). Genes: GSBLH_T00001928001 (D8M184)
  D-sedoheptulose 7-phosphate + D-glyceraldehyde 3-phosphate = D-erythrose 4-phosphate + beta-D-fructose 6-phosphate [RHEA:17053]

Sub-pathway: D-ribulose 5-phosphate from D-glucose 6-phosphate (oxidative stage)
Step 1 of 3: glucose-6-phosphate dehydrogenase (NADP(+)) (EC 1.1.1.49); glucose-6-phosphate dehydrogenase [NAD(P)(+)] (EC 1.1.1.363). Genes: GSBLH_T00004097001 (D8M8G3)
  D-glucose 6-phosphate + NADP(+) = 6-phospho-D-glucono-1,5-lactone + NADPH + H(+) [RHEA:15841]
Step 3 of 3: phosphogluconate dehydrogenase (NADP(+)-dependent, decarboxylating) (EC 1.1.1.44). Genes: GSBLH_T00002726001 (D8M2Q3), GSBLH_T00004145001 (D8M8L6)
  6-phospho-D-gluconate + NADP(+) = D-ribulose 5-phosphate + CO2 + NADPH [RHEA:10116]

Not placed at a step:
Other members. Genes: GSBLH_T00000382001 (D8LVZ7), GSBLH_T00001441001 (D8LZL8), GSBLH_T00002952001 (D8M4K6), GSBLH_T00003830001 (D8M7K1)
